# Photosynthesis > photophosphorylation > chlororespiration > NADH dehydrogenase-like (NDH) complex > subcomplex A > component NdhM

Organism: Oryza sativa Kitaake
Source: MapMan bin assignment (PLAZA 5.0)

Genes assigned to this bin (1):
- OsKitaake04g210100

Identifier: 1.1.8.1.2.6
Parent bin: Photosynthesis > photophosphorylation > chlororespiration > NADH dehydrogenase-like (NDH) complex > subcomplex A
